Organism: Arabidopsis thaliana
Source: MapMan bin assignment (MapMan store resource 532)

Genes assigned to this bin (1):
- AT2G19790 (SNARE-like superfamily protein)

MapMan bin: Vesicle trafficking > multi-pathway trafficking regulation > clathrin coated vesicle (CCV) machinery > AP-4 vacuole cargo adaptor complex > small subunit sigma (AP4S)
Identifier: 22.5.1.5.4
Parent bin: Vesicle trafficking > multi-pathway trafficking regulation > clathrin coated vesicle (CCV) machinery > AP-4 vacuole cargo adaptor complex
